Organism: Sediminispirochaeta smaragdinae DSM 11293. Proteins placed by automatic annotation (unreviewed entries).

Member: glycine hydroxymethyltransferase (EC 2.1.2.1). Genes: glyA (Spirs_2146, E1R380)
  (6R)-5,10-methylene-5,6,7,8-tetrahydrofolate + glycine + H2O = (6S)-5,6,7,8-tetrahydrofolate + L-serine [RHEA:15481]
Member: formate--tetrahydrofolate ligase (EC 6.3.4.3). Genes: fhs (Spirs_3984, E1R9A0)
  (6S)-5,6,7,8-tetrahydrofolate + formate + ATP = (6R)-10-formyltetrahydrofolate + ADP + phosphate [RHEA:20221]
Member: methenyltetrahydrofolate cyclohydrolase (EC 3.5.4.9); methylenetetrahydrofolate dehydrogenase (NADP(+)) (EC 1.5.1.5). Genes: folD (Spirs_2429, E1R3B2)
  (6R)-5,10-methenyltetrahydrofolate + H2O = (6R)-10-formyltetrahydrofolate + H(+) [RHEA:23700]
  (6R)-5,10-methylene-5,6,7,8-tetrahydrofolate + NADP(+) = (6R)-5,10-methenyltetrahydrofolate + NADPH [RHEA:22812]
Other members. Genes: Spirs_4285 (E1RA39)

Pathway: tetrahydrofolate interconversion (one-carbon metabolism) in Sediminispirochaeta smaragdinae DSM 11293.
